Organism: Prosthecochloris aestuarii DSM 271. Proteins placed by automatic annotation (unreviewed entries).

Sub-pathway: CoA from (R)-pantothenate
Step 1 of 5: pantothenate kinase (EC 2.7.1.33). Genes: coaX (Paes_1518, B4S901)
  (R)-pantothenate + ATP = (R)-4'-phosphopantothenate + ADP + H(+) [RHEA:16373]
Step 3 of 5: phosphopantothenoylcysteine decarboxylase (EC 4.1.1.36); phosphopantothenate--cysteine ligase (CTP) (EC 6.3.2.5). Genes: coaBC (Paes_0340, B4S4E9)
  N-[(R)-4-phosphopantothenoyl]-L-cysteine + H(+) = (R)-4'-phosphopantetheine + CO2 [RHEA:16793]
  (R)-4'-phosphopantothenate + L-cysteine + CTP = N-[(R)-4-phosphopantothenoyl]-L-cysteine + CMP + diphosphate + H(+) [RHEA:19397]
Step 5 of 5: dephospho-CoA kinase (EC 2.7.1.24). Genes: coaE (Paes_1193, B4S835)
  3'-dephospho-CoA + ATP = ADP + CoA + H(+) [RHEA:18245]

Pathway: coenzyme A biosynthesis (cofactor biosynthesis) in Prosthecochloris aestuarii DSM 271.
